One subsystem of EMBL GEMs Pedobacter psychrophilus CCM 8644, a genome-scale metabolic model of Pedobacter psychrophilus CCM 8644: 4 reactions and 1 gene.
The model file names no subsystems; reactions are grouped by the subsystem or pathway that their identifiers have in BiGG, VMH, KEGG or MetaCyc, so a group may be only a fragment of its pathway.

- O2 + 3,4-Dihydroxybenzoate -> 2 H+ + Cis,cis-Butadiene-1,2,4-tricarboxylate in the cytosol. Protocatechuate 3 4 dioxygenase (EC 1.13.11.3), no gene assigned.
- H+ + Cis,cis-Butadiene-1,2,4-tricarboxylate -> 4-Carboxymuconolactone in the cytosol. MUCCY kt (EC 5.5.1.2), no gene assigned.
- H+ + 4-Carboxymuconolactone -> CO2 + 5-Oxo-4,5-dihydrofuran-2-acetate in the cytosol. 4CMLCL kt (EC 4.1.1.44), no gene assigned.
- H2O + 5-Oxo-4,5-dihydrofuran-2-acetate -> H+ + 3-Oxoadipate in the cytosol. 3-oxoadipate enol-lactone hydrolase (EC 3.1.1.24), encoded by WP_068822233.1.

Subsystem: Aromatic Compounds Degradation, B Ketoadipate pathway